# Sesquiterpenoid and triterpenoid biosynthesis - Pochonia chlamydosporia
KEGG pathway pchm00909
Organism: Pochonia chlamydosporia (Eukaryotes > Fungi > Ascomycetes > Sordariomycetes)
Derived from the reference map by orthology, which does not show that the pathway is active here.
Only part of this genome's gene assignments is listed here.
Class: Metabolism > Metabolism of terpenoids and polyketides

Reactions
trans,trans-Farnesyl diphosphate => Presqualene diphosphate. 2 trans,trans-Farnesyl diphosphate <=> Diphosphate + Presqualene diphosphate (R00702, EC 2.5.1.21). Catalysed by farnesyl-diphosphate farnesyltransferase: VFPPC_06969, VFPPC_11109.
Presqualene diphosphate => Squalene. Presqualene diphosphate + NADPH + H+ <=> Diphosphate + Squalene + NADP+ (R02872, EC 2.5.1.21). Catalysed by farnesyl-diphosphate farnesyltransferase: VFPPC_06969, VFPPC_11109.
Squalene => (S)-2,3-Epoxysqualene. Squalene + Oxygen + [Reduced NADPH---hemoprotein reductase] <=> (S)-2,3-Epoxysqualene + [Oxidized NADPH---hemoprotein reductase] + H2O (R02874, EC 1.14.14.17). Catalysed by squalene monooxygenase: VFPPC_05078.
trans,trans-Farnesyl diphosphate => Aristolochene. trans,trans-Farnesyl diphosphate <=> Aristolochene + Diphosphate (R02307, EC 4.2.3.9). Catalysed by aristolochene synthase: VFPPC_14851.
